Organism: Kandleria vitulina DSM 20405. Proteins placed by automatic annotation (unreviewed entries).

Sub-pathway: N(2)-acetyl-L-ornithine from L-glutamate
Step 1 of 4: amino-acid N-acetyltransferase (EC 2.3.1.1); glutamate N-acetyltransferase (EC 2.3.1.35). Genes: argJ (IV49_GL000594, A0A0R2HHW1)
  L-glutamate + acetyl-CoA = N-acetyl-L-glutamate + CoA + H(+) [RHEA:24292]
  N(2)-acetyl-L-ornithine + L-glutamate = N-acetyl-L-glutamate + L-ornithine [RHEA:15349]
Step 2 of 4: acetylglutamate kinase (EC 2.7.2.8). Genes: argB (IV49_GL000593, A0A0R2HKL7)
  N-acetyl-L-glutamate + ATP = N-acetyl-L-glutamyl 5-phosphate + ADP [RHEA:14629]
Step 3 of 4: N-acetyl-gamma-glutamyl-phosphate reductase (EC 1.2.1.38). Genes: argC (IV49_GL000595, A0A0R2HEC6)
  N-acetyl-L-glutamate 5-semialdehyde + phosphate + NADP(+) = N-acetyl-L-glutamyl 5-phosphate + NADPH + H(+) [RHEA:21588]
Step 4 of 4: acetylornithine transaminase (EC 2.6.1.11). Genes: argD (IV49_GL001052, A0A0R2HG32)
  N(2)-acetyl-L-ornithine + 2-oxoglutarate = N-acetyl-L-glutamate 5-semialdehyde + L-glutamate [RHEA:18049]

Sub-pathway: carbamoyl phosphate from bicarbonate
Step 1 of 1: carbamoyl-phosphate synthase (glutamine-hydrolyzing) (EC 6.3.5.5). Genes: carA (IV49_GL000493, A0A0R2HAR9)
  hydrogencarbonate + L-glutamine + 2 ATP + H2O = carbamoyl phosphate + L-glutamate + 2 ADP + phosphate + 2 H(+) [RHEA:18633]
  L-glutamine + H2O = L-glutamate + NH4(+) [RHEA:15889]
Step 1 of 1: carbamoyl-phosphate synthase (glutamine-hydrolyzing) (EC 6.3.5.5); carbamoyl-phosphate synthase (ammonia) (EC 6.3.4.16). Genes: carB (IV49_GL000494, A0A0R2HAR3)
  hydrogencarbonate + L-glutamine + 2 ATP + H2O = carbamoyl phosphate + L-glutamate + 2 ADP + phosphate + 2 H(+) [RHEA:18633]
  hydrogencarbonate + NH4(+) + 2 ATP = carbamoyl phosphate + 2 ADP + phosphate + 2 H(+) [RHEA:18029]

Sub-pathway: L-arginine from L-ornithine and carbamoyl phosphate
Step 2 of 3: argininosuccinate synthase (EC 6.3.4.5). Genes: argG (IV49_GL000597, A0A0R2HBJ1)
  L-citrulline + L-aspartate + ATP = 2-(N(omega)-L-arginino)succinate + AMP + diphosphate + H(+) [RHEA:10932]
Step 3 of 3: argininosuccinate lyase (EC 4.3.2.1). Genes: argH (IV49_GL000596, A0A0R2HJG1)
  2-(N(omega)-L-arginino)succinate = fumarate + L-arginine [RHEA:24020]

Pathway: L-arginine biosynthesis (amino-acid biosynthesis) in Kandleria vitulina DSM 20405.
